L-threonine degradation via oxydo-reductase pathway in Pedobacter ginsengisoli

Class: Amino-acid degradation. Proteins placed by automatic annotation (unreviewed entries).

Sub-pathway: glycine from L-threonine
Step 2 of 2: glycine C-acetyltransferase (EC 2.3.1.29). Genes: kbl (CPT03_15190, A0A2D1U7Z9)
  glycine + acetyl-CoA = (2S)-2-amino-3-oxobutanoate + CoA [RHEA:20736]
